Membrane bioenergetics in Levilinea saccharolytica KIBI 1
Subsystem of EMBL GEMs Levilinea saccharolytica KIBI 1, a genome-scale metabolic model of Levilinea saccharolytica KIBI 1. It holds 3 reactions and 4 genes.
The model file names no subsystems; reactions are grouped by the subsystem or pathway that their identifiers have in BiGG, VMH, KEGG or MetaCyc, so a group may be only a fragment of its pathway.

1. FMN reductase  NADPH dependent (FMNRy)
   FMN + H+ + NADPH => NADP+ + Flavin mononucleotide reduced  (cytosol)
   Genes: WP_062417206.1

2. Menaquinol oxidase  71 protons (CYTB_B2)
   2 H+ [cytosol] + 0.5 O2 [cytosol] + Menaquinol 7 [cytosol] => H2O [cytosol] + 2 H+ [extracellular space] + Menaquinone 7 [cytosol]
   Genes: WP_062418709.1 and WP_062418710.1

3. NADH dehydrogenase  Menaquinone 7  no proton (NADH4)
   H+ + NADH + Menaquinone 7 => NAD+ + Menaquinol 7  (cytosol)
   Genes: WP_062419732.1

Genes: WP_062418709.1, WP_062418710.1, WP_062417206.1, WP_062419732.1